Teichoic acid biosynthesis - Kribbella flavida
KEGG pathway kfl00552
Organism: Kribbella flavida (Prokaryotes > Bacteria > Actinomycetota > Kribbella)
The steps and any description are KEGG's general ones. This genome's genes are matched to them by orthology.
Class: Metabolism > Glycan biosynthesis and metabolism

Teichoic acids (TAs) are a class of cell surface glycopolymers found in the cell wall of Gram-positive bacteria. They are anionic polymers consisting of glycerol phosphate (GroP) or ribitol phosphate (RboP) repeat units linked by phosphodiester bonds. There are two types of teichoic acids: wall teichoic acid (WTA), which is attached to peptidoglycan by a disaccharide linkage unit, and lipoteichoic acid (LTA), which is attached to the plasma membrane by the Glc-DAG anchor. The repat units of both WTA and LTA may further be modified by glycosyl residues and/or D-alanine esters, generating structural variations.

## Reactions
  di-trans,poly-cis-Undecaprenyl diphosphate => di-trans,poly-cis-Undecaprenyl phosphate. di-trans,poly-cis-Undecaprenyl diphosphate + H2O <=> di-trans,poly-cis-Undecaprenyl phosphate + Orthophosphate (R05627, EC 3.6.1.27). Catalysed by undecaprenyl-diphosphatase: Kfla_3811.
  UDP-N-acetyl-D-glucosamine + di-trans,poly-cis-Undecaprenyl phosphate => N-Acetyl-alpha-D-glucosaminyl-diphospho-ditrans,octacis-undecaprenol. UDP-N-acetyl-D-glucosamine + di-trans,poly-cis-Undecaprenyl phosphate <=> N-Acetyl-alpha-D-glucosaminyl-diphospho-ditrans,octacis-undecaprenol + UMP (R12859, EC 2.7.8.33). Catalysed by UDP-GlcNAc:undecaprenyl-phosphate/decaprenyl-phosphate GlcNAc-1-phosphate transferase: Kfla_5055.
  N-Acetyl-alpha-D-glucosaminyl-diphospho-ditrans,octacis-undecaprenol + UDP-N-acetyl-D-mannosamine => N-Acetyl-beta-D-mannosaminyl-(1->4)-N-acetyl-alpha-D-glucosaminyl-diphospho-ditrans,octacis-undecaprenol. UDP-N-acetyl-D-mannosamine + N-Acetyl-alpha-D-glucosaminyl-diphospho-ditrans,octacis-undecaprenol <=> N-Acetyl-beta-D-mannosaminyl-(1->4)-N-acetyl-alpha-D-glucosaminyl-diphospho-ditrans,octacis-undecaprenol + UDP (R06129, EC 2.4.1.187). Catalysed by N-acetylglucosaminyldiphosphoundecaprenol N-acetyl-beta-D-mannosaminyltransferase: Kfla_2744.
  CDP-glycerol + 4-O-[(2R)-1-Glycerophospho]-N-acetyl-beta-D-mannosaminyl-(1->4)-N-acetyl-alpha-D-glucosaminyl-diphospho-ditrans,octacis-undecaprenol => PolyGroP-WTA. n CDP-glycerol + 4-O-[(2R)-1-Glycerophospho]-N-acetyl-beta-D-mannosaminyl-(1->4)-N-acetyl-alpha-D-glucosaminyl-diphospho-ditrans,octacis-undecaprenol <=> n CMP + PolyGroP-WTA (R12861, EC 2.7.8.12). Catalysed by CDP-glycerol glycerophosphotransferase: Kfla_0506, Kfla_2738, Kfla_5180.

## Other genes on the map
  Kfla_0276: cell envelope-related transcriptional attenuator
  Kfla_1560: cell envelope-related transcriptional attenuator
  Kfla_5832: cell envelope-related transcriptional attenuator
  Kfla_6953: cell envelope-related transcriptional attenuator
